SOX13: predicted functional interactions
Reactome functional interaction network. Organism: Homo sapiens.

- SOX13 has a predicted functional interaction (classifier score) with CTBP2 (0.89), FEV (0.91), FOXJ3 (0.95), HES2 (0.89), POU5F1B (0.90), POU5F2 (0.89), VEZF1 (0.91), ZBTB2 (0.92), ZFX (0.89), ZFY (0.89), ZNF587 (0.91), ZNF7 (0.91), ZNF773 (0.91).